Polypeptide chain elongation in Caulobacter vibrioides OR37

Class: Protein biosynthesis. Proteins placed by automatic annotation (unreviewed entries).

Other members. Genes: efp (OR37_00849, R0D3S4)
